phenolic malonylglucosides biosynthesis

Organism: Boechera stricta
Source: BstrictaCyc enzyme list, placed on PMN pathways by enzyme name (computationally predicted pathway/genome database)

Identifier: PWY-6930
Pathway class: Aromatic Compound Biosynthesis; Metabolic Clusters
Evidence in the reference record: experimental
References: PMID 15860007, 20626660

Summary (from the reference record of this pathway):
General Background Plants must confront many different dangerous xenobiotic compounds in their environments. Often, plant enzymes modify these compounds to change their reactivity and/or subcellular localization in order to render them less toxic [PMID 20626660]. Glycosylation, glutathione conjugation, sulfonylation, and other modifications have been observed in many plant species and their role in detoxification has been compared to xenobiotic modifications that take place in the liver [PMID 7894495]. Sometimes, multiple modifications may be introduced sequentially, such as the glycosylation followed by malonylation depicted in this pathway [PMID 6303788, 1832837, 20626660, 11598135]. About This Pathway Naphthols are phenolic xenobiotic compounds that may be encountered in the soil by plants. Studies on tobacco cultured cells indicate that naphthols are harmful. Not surprisingly, tobacco, as well as several other plant species, including Arabidopsis thaliana, Medicago truncatula, and Oryza sativa (rice) modify naphthols forming compounds such as 2-naphthol 6'-O-malonylglucoside [PMID 15860007, 20626660]. In this pathway, glucosyl moieties are first introduced by glucosyltransferases. When plants are grown in liquid media, glucosylated naphthols are excreted into the solution by some plant species, including Arabidopsis and tobacco [PMID 20626660]. However, malonyltransferases, such as two enzymes identified in Arabidopsis (PMaT1 and PMaT2) and one in tobacco can further modify the glucosylated naphthols to produce malonylated glucosides. In contrast to the glucosides, these doubly modified compounds appear to be retained within plants, presumably within the vacuole [PMID 20626660]. The compounds present in this pathway represent a subset of the products that can be formed by PMaT1 and PMaT2 in vitro. Further work will be required to understand the biologically relevant substrates of these enzymes and to gain a better understanding of how both glycosylation and subsequent malonylation of compounds contribute to plant defense against both xenobiotics and endogenously produced harmful compounds [PMID 20626660].

Steps:
1. 2-naphthol + UDP-α-D-glucose => 2-naphthol glucoside + UDP + H+ (EC 2.4.1.35; RXN-12696)
   no enzyme is linked to this step in the database
2. 2-naphthol glucoside + malonyl-CoA => 2-naphthol 6'-O-malonylglucoside + coenzyme A (EC 2.3.1; RXN-12695)
   enzyme: 2-naphthol glucoside glucoside 6'-O malonyltransferase, encoded by Bostr.17775s0034, Bostr.0556s0602, Bostr.0556s0607
3. 1-naphthol + UDP-α-D-glucose => 1-naphthol glucoside + UDP + H+ (EC 2.4.1.35; RXN-12698)
   no enzyme is linked to this step in the database
4. 1-naphthol glucoside + malonyl-CoA => 1-naphthol 6'-O-malonylglucoside + coenzyme A (EC 2.3.1; RXN-12697)
   enzyme: 1-naphthol glucoside glucoside 6'-O malonyltransferase, encoded by Bostr.17775s0034, Bostr.0556s0602, Bostr.0556s0607
5. 4-methylumbelliferyl glucoside + malonyl-CoA => 4-methylumbelliferone 6'-O-malonylglucoside + coenzyme A (EC 2.3.1; RXN-12699)
   enzyme: 4-methylumbelliferyl glucoside 6'-O malonyltransferase, encoded by Bostr.17775s0034, Bostr.0556s0602, Bostr.0556s0607

Genes (3): Bostr.17775s0034, Bostr.0556s0602, Bostr.0556s0607
